Pathway: Vitamin B6 metabolism - Campylobacter armoricus
KEGG pathway carm00750
Organism: Campylobacter armoricus (Prokaryotes > Bacteria > Campylobacterota > Campylobacter)
Projected from a reference pathway through KEGG orthologs, so not all of it need apply to this organism.
Class: Metabolism > Metabolism of cofactors and vitamins

Pyridoxal phosphate biosynthesis, erythrose-4P => pyridoxal-P (module M00124, partly present)
Step 1: D-Erythrose 4-phosphate <=> 4-Phospho-D-erythronate. Reaction R01825. No gene is listed for this step.
Step 2: 4-Phospho-D-erythronate <=> 2-Oxo-3-hydroxy-4-phosphobutanoate. Reaction R04210. No gene is listed for this step.
Step 3: 2-Oxo-3-hydroxy-4-phosphobutanoate <=> O-Phospho-4-hydroxy-L-threonine. O-Phospho-4-hydroxy-L-threonine + 2-Oxoglutarate <=> 2-Oxo-3-hydroxy-4-phosphobutanoate + L-Glutamate (R05085, EC 2.6.1.52). Catalysed by phosphoserine aminotransferase: serC (CARM_1377).
Step 4: O-Phospho-4-hydroxy-L-threonine => 2-Amino-3-oxo-4-phosphonooxybutyrate. O-Phospho-4-hydroxy-L-threonine + NAD+ <=> 2-Amino-3-oxo-4-phosphonooxybutyrate + NADH + H+ (R05681, EC 1.1.1.262). Catalysed by 4-hydroxythreonine-4-phosphate dehydrogenase: pdxA (CARM_0951).
Step 5: 2-Amino-3-oxo-4-phosphonooxybutyrate => 3-Amino-2-oxopropyl phosphate. 2-Amino-3-oxo-4-phosphonooxybutyrate <=> 3-Amino-2-oxopropyl phosphate + CO2 (R07406, EC 1.1.1.262). Catalysed by 4-hydroxythreonine-4-phosphate dehydrogenase: pdxA.
Step 6: 3-Amino-2-oxopropyl phosphate => Pyridoxine phosphate. 3-Amino-2-oxopropyl phosphate + 1-Deoxy-D-xylulose 5-phosphate <=> Pyridoxine phosphate + Orthophosphate + 2 H2O (R05838, EC 2.6.99.2). Catalysed by pyridoxine 5-phosphate synthase: pdxJ (CARM_0952).
Step 7: Pyridoxine phosphate => Pyridoxal phosphate. Reaction R00278. No gene is listed for this step.

Further reactions
O-Phospho-4-hydroxy-L-threonine => 4-Hydroxy-L-threonine. O-Phospho-4-hydroxy-L-threonine + H2O <=> 4-Hydroxy-L-threonine + Orthophosphate (R05086, EC 4.2.3.1). Catalysed by threonine synthase: thrC (CARM_0921).
